One subsystem of 16bestgem Desmarestia herbacea MALE, a genome-scale metabolic model of Desmarestia herbacea: 7 reactions and 33 genes.

reaction | equation | compartment | EC | gene rule | PMID
(S)-Malate hydro-lyase | (S)-malate <=> fumarate + H2O | cytosol | - | (D_herbacea_M_contig539_12458_1) or (D_herbacea_M_contig15_2860_1) or (D_herbacea_M_contig10_309_1) or (D_herbacea_M_contig66_13798_1) | -
FRD | a menaquinol + fumarate <=> a menaquinone + succinate | cytosol | - | (D_herbacea_M_contig542_12575_1) or (D_herbacea_M_contig493_11679_1) or (D_herbacea_M_contig33_8841_1) or (D_herbacea_M_contig470_11448_1) or (D_herbacea_M_contig20_5181_1) | -
(S)-malate:NAD+ oxidoreductase | (S)-malate + NAD+ <=> oxaloacetate + NADH + H+ | cytosol | - | (D_herbacea_M_contig125_1730_1) or (D_herbacea_M_contig84_15319_1) or (D_herbacea_M_contig452_11111_1) or (D_herbacea_M_contig452_11111_1 and D_herbacea_M_contig84_15319_1) or (D_herbacea_M_contig405_10352_1) or (D_herbacea_M_contig82_15181_1) or (D_herbacea_M_contig594_13166_1) | -
(R)-2-Methyl-3-oxopropanoyl-CoA CoA-carbonylmutase | (R)-methylmalonyl-CoA <=> succinyl-CoA | cytosol | - | (D_herbacea_M_contig357_9288_1) or (D_herbacea_M_contig266_7175_1) or (D_herbacea_M_contig41_10454_1 and D_herbacea_M_contig41_10456_1) or (D_herbacea_M_contig122_1584_1) or (D_herbacea_M_contig599_13181_1 and D_herbacea_M_contig599_13182_1 and D_herbacea_M_contig599_13180_1) or (D_herbacea_M_contig187_4403_1) or (D_herbacea_M_contig18_4231_1) or (D_herbacea_M_contig31_8339_1) or (D_herbacea_M_contig329_8803_1) | -
Acetyl-CoA:orthophosphate acetyltransferase | phosphate + acetyl-CoA <=> acetyl phosphate + CoA | cytosol | - | (D_herbacea_M_contig25_6659_1) or (D_herbacea_M_contig38_9721_1) | -
Pyruvate:carbon-dioxide ligase (ADP-forming) | pyruvate + hydrogencarbonate + ATP => H+ + oxaloacetate + ADP + phosphate | cytosol | - | (D_herbacea_M_contig114_1206_1) or (D_herbacea_M_contig322_8665_1) or (D_herbacea_M_contig69_14006_1) | -
(S)-2-Methyl-3-oxopropanoyl-CoA carboxy-lyase | (S)-methylmalonyl-CoA [cytosol] + H+ [extracellular] + Na+ [cytosol] => CO2 [cytosol] + propanoyl-CoA [cytosol] + Na+ [extracellular] | several | - | D_herbacea_M_contig16_3396_1 | -

Subsystem: (S)-lactate fermentation to propanoate, acetate and hydrogen